TIMD4
Organism: Gallus gallus

Receptors in cell-cell communication lists:
HAVCR1: listed by ConnectomeDB2025; inferred from the human pair; PMID 15793576, 28949386